Lysine biosynthesis - Bifidobacterium aquikefiricola
KEGG pathway baqk00300
Organism: Bifidobacterium aquikefiricola (Prokaryotes > Bacteria > Actinomycetota > Bifidobacterium)
Derived from the reference map by orthology, which does not show that the pathway is active here.
Only part of this genome's gene assignments is listed here.
Class: Metabolism > Amino acid metabolism

Lysine biosynthesis, succinyl-DAP pathway, aspartate => lysine (module M00016, complete in this genome)
1. L-Aspartate => 4-Phospho-L-aspartate. Reaction R00480.
2. 4-Phospho-L-aspartate => L-Aspartate 4-semialdehyde. Reaction R02291.
3. L-Aspartate 4-semialdehyde => (2S,4S)-4-Hydroxy-2,3,4,5-tetrahydrodipicolinate. L-Aspartate 4-semialdehyde + Pyruvate <=> (2S,4S)-4-Hydroxy-2,3,4,5-tetrahydrodipicolinate + H2O (R10147, EC 4.3.3.7). Catalysed by 4-hydroxy-tetrahydrodipicolinate synthase: dapA (QN215_07350).
4. (2S,4S)-4-Hydroxy-2,3,4,5-tetrahydrodipicolinate => 2,3,4,5-Tetrahydrodipicolinate. 2,3,4,5-Tetrahydrodipicolinate + NAD+ + H2O <=> (2S,4S)-4-Hydroxy-2,3,4,5-tetrahydrodipicolinate + NADH + H+ (R04198, EC 1.17.1.8). Catalysed by 4-hydroxy-tetrahydrodipicolinate reductase: dapB (QN215_07355). Alternatively: 2,3,4,5-Tetrahydrodipicolinate + NADP+ + H2O <=> (2S,4S)-4-Hydroxy-2,3,4,5-tetrahydrodipicolinate + NADPH + H+ (R04199, EC 1.17.1.8). Catalysed by 4-hydroxy-tetrahydrodipicolinate reductase: dapB.
5. 2,3,4,5-Tetrahydrodipicolinate => N-Succinyl-2-L-amino-6-oxoheptanedioate. Succinyl-CoA + 2,3,4,5-Tetrahydrodipicolinate + H2O <=> CoA + N-Succinyl-2-L-amino-6-oxoheptanedioate (R04365, EC 2.3.1.117). Catalysed by 2,3,4,5-tetrahydropyridine-2,6-dicarboxylate N-succinyltransferase: dapD (QN215_03545).
6. N-Succinyl-2-L-amino-6-oxoheptanedioate <=> N-Succinyl-LL-2,6-diaminoheptanedioate. Reaction R04475.
7. N-Succinyl-LL-2,6-diaminoheptanedioate => LL-2,6-Diaminoheptanedioate. N-Succinyl-LL-2,6-diaminoheptanedioate + H2O <=> Succinate + LL-2,6-Diaminoheptanedioate (R02734, EC 3.5.1.18). Catalysed by succinyl-diaminopimelate desuccinylase: dapE (QN215_08005).
8. LL-2,6-Diaminoheptanedioate <=> meso-2,6-Diaminoheptanedioate (R02735, EC 5.1.1.7). Catalysed by diaminopimelate epimerase: QN215_07050.
9. meso-2,6-Diaminoheptanedioate => L-Lysine. meso-2,6-Diaminoheptanedioate <=> L-Lysine + CO2 (R00451, EC 4.1.1.20). Catalysed by diaminopimelate decarboxylase: QN215_08030.

Further reactions
  UDP-N-acetylmuramoyl-L-alanyl-gamma-D-glutamyl-meso-2,6-diaminopimelate => UDP-N-acetylmuramoyl-L-alanyl-D-glutamyl-6-carboxy-L-lysyl-D-alanyl-D-alanine. ATP + UDP-N-acetylmuramoyl-L-alanyl-gamma-D-glutamyl-meso-2,6-diaminopimelate + D-Alanyl-D-alanine <=> ADP + Orthophosphate + UDP-N-acetylmuramoyl-L-alanyl-D-glutamyl-6-carboxy-L-lysyl-D-alanyl-D-alanine (R04617, EC 6.3.2.10). Catalysed by UDP-N-acetylmuramoyl-tripeptide--D-alanyl-D-alanine ligase: murF (QN215_04120).

Modules complete in this genome
  Lysine biosynthesis, succinyl-DAP pathway, aspartate => lysine (M00016)
